Organism: Caenorhabditis elegans

## Reactions catalysed
LysoPC(16:0/0:0) => CDP-Choline
LysoPE(16:0/0:0) => Glycerylphosphorylethanolamine

Enzyme or complex: Group XV phospholipase A2 (Uncharacterized protein, CELE_M05B5.4, UniProt Q21515)